ADP-L-glycero-beta-D-manno-heptose biosynthesis in Mucisphaera calidilacus

Class: Nucleotide-sugar biosynthesis. Proteins placed by automatic annotation (unreviewed entries).

Sub-pathway: ADP-L-glycero-beta-D-manno-heptose from D-glycero-beta-D-manno-heptose 7-phosphate
Step 3 of 4: D-glycero-beta-D-manno-heptose 1-phosphate adenylyltransferase (EC 2.7.7.70); D-glycero-beta-D-manno-heptose-7-phosphate kinase (EC 2.7.1.167). Genes: hldE_1 (Pan265_00520, A0A518BTD0)
  D-glycero-beta-D-manno-heptose 1-phosphate + ATP + H(+) = ADP-D-glycero-beta-D-manno-heptose + diphosphate [RHEA:27465]
  D-glycero-beta-D-manno-heptose 7-phosphate + ATP = D-glycero-beta-D-manno-heptose 1,7-bisphosphate + ADP + H(+) [RHEA:27473]
